A KEGG organism pathway
Organism: Microbacterium esteraromaticum (Prokaryotes > Bacteria > Actinomycetota > Microbacterium)
The steps and any description are KEGG's general ones. This genome's genes are matched to them by orthology.

Interactions and regulation (reference wiring, genes placed by orthology)
* Maltose activates PTQ19_12695 [malE].
* D-Ribose activates PTQ19_01450 [rbsB]/PTQ19_13850 [rbsB].

Genes
* PTQ19_12695: maltose ABC transporter substrate-binding protein [K10108]
* PTQ19_01450: substrate-binding domain-containing protein [K10439]
* PTQ19_13850: ABC transporter substrate-binding protein [K10439]

Name of this pathway: Bacterial chemotaxis - Microbacterium esteraromaticum
KEGG pathway mest02030
Class: Cellular Processes > Cell motility
